A KEGG organism pathway
Organism: Nyctereutes procyonoides (raccoon dog) (Eukaryotes > Animals > Mammals > Carnivora)
The steps and any description are KEGG's general ones. This genome's genes are matched to them by orthology.

Interactions and regulation (reference wiring, genes placed by orthology):
- POMC activates MC1R.
- MC1R activates GNAS/129497848 [GNAS]/129512833 [GNAS].
- GNAS/129497848 [GNAS]/129512833 [GNAS] activates ADCY2 group (ADCY2, ADCY3, ADCY4, ADCY5, ADCY6, ADCY7, ADCY8, ADCY9, 129515724 [ADCY1], 129516202 [ADCY1]).
- WNT2B group (WNT2B, WNT2, WNT3, WNT3A, WNT4, WNT5B, WNT5A, WNT6, WNT7B, WNT7A, WNT8A, WNT8B, WNT9B, WNT9A, WNT10A, WNT10B, WNT11, WNT16, WNT1) activates FZD2 group (FZD2, FZD3, FZD4, FZD8, FZD5, FZD6, FZD1, FZD7, FZD10, FZD9) by phosphorylation.
- FZD2 group activates GNAO1/GNAQ by phosphorylation.
- GNAO1/GNAQ activates DVL2/DVL1/DVL3 by phosphorylation.
- DVL2/DVL1/DVL3 inhibits GSK3B.
- GSK3B inhibits CTNNB1 by phosphorylation.
- CTNNB1 activates TCF7 group (TCF7, TCF7L1, TCF7L2, LEF1).
- TCF7 group induces expression of MITF.
- ASIP inhibits MC1R.
- PRKACB/PRKACA activates the complex of EP300/CREBBP + CREB1 group (CREB1, CREB3L4, CREB3, CREB3L1, CREB3L2, CREB3L3, 129518269 [CREB1]) by phosphorylation.
- The complex of EP300/CREBBP + CREB1 group induces expression of MITF.
- KITLG activates KIT/129505409 [KIT]/129517366 [KIT].
- KIT/129505409 [KIT]/129517366 [KIT] activates HRAS/KRAS/NRAS.
- HRAS/KRAS/NRAS activates RAF1.
- RAF1 activates MAP2K1/MAP2K2 by phosphorylation.
- MAP2K1/MAP2K2 activates MAPK1/MAPK3/129502349 [ERK] by phosphorylation.
- MAPK1/MAPK3/129502349 [ERK] activates MITF by phosphorylation.
- MITF induces expression of TYR, TYRP1 and DCT.
- EDN1 activates EDNRB.
- EDNRB activates GNAO1 group (GNAO1, GNAI1, GNAI3, GNAI2).
- GNAO1 group activates PLCB1 group (PLCB1, PLCB2, PLCB4, PLCB3).
- PLCB1 group is linked to CALM1 group (CALM1, CALML6, CALML4, CALM3, CALM2, CALML5, 129513685 [CALM]) via Calcium cation.
- PLCB1 group is linked to PRKCA/PRKCB/PRKCG via Diacylglycerol.
- CALM1 group activates CAMK2B group (CAMK2B, CAMK2G, CAMK2A, CAMK2D).
- PRKCA/PRKCB/PRKCG acts indirectly on PRKACB/PRKACA.
- PRKCB activates TYR by phosphorylation.

Genes:
- POMC (129511116): pro-opiomelanocortin [K05228]
- ASIP (129496802): agouti-signaling protein [K08725]
- MC1R (129497916): melanocyte-stimulating hormone receptor [K04199]
- GNAS (129497792): guanine nucleotide-binding protein G(s) subunit alpha isoforms XLas isoform X1 [K04632]
- 129497848: guanine nucleotide-binding protein G(s) subunit alpha [K04632]
- 129512833: guanine nucleotide-binding protein G(s) subunit alpha [K04632]
- 129515724: adenylate cyclase 1 [K08041; EC 4.6.1.1]
- 129516202: adenylate cyclase 1 [K08041; EC 4.6.1.1]
- ADCY2 (129498939): adenylate cyclase type 2 [K08042; EC 4.6.1.1]
- ADCY3 (129510932): adenylate cyclase type 3 [K08043; EC 4.6.1.1]
- ADCY4 (129499511): adenylate cyclase type 4 isoform X1 [K08044; EC 4.6.1.1]
- ADCY5 (129503910): adenylate cyclase type 5 [K08045; EC 4.6.1.1]
- ADCY6 (129517234): adenylate cyclase type 6 isoform X1 [K08046; EC 4.6.1.1]
- ADCY7 (129513386): adenylate cyclase type 7 isoform X1 [K08047; EC 4.6.1.1]
- ADCY8 (129502672): adenylate cyclase type 8 [K08048; EC 4.6.1.1]
- ADCY9 (129519450): adenylate cyclase type 9 [K08049; EC 4.6.1.1]
- PRKACB (129519960): cAMP-dependent protein kinase catalytic subunit beta isoform X1 [K04345; EC 2.7.11.11]
- PRKACA (129521768): cAMP-dependent protein kinase catalytic subunit alpha isoform X1 [K04345; EC 2.7.11.11]
- CREB1 (129522997): cyclic AMP-responsive element-binding protein 1 isoform X1 [K05870]
- 129518269: cyclic AMP-responsive element-binding protein 1-like [K05870]
- CREB3L4 (129508719): cyclic AMP-responsive element-binding protein 3-like protein 4 isoform X1 [K09048]
- CREB3 (129494799): cyclic AMP-responsive element-binding protein 3 isoform X1 [K09048]
- CREB3L1 (129503105): cyclic AMP-responsive element-binding protein 3-like protein 1 [K09048]
- CREB3L2 (129515926): cyclic AMP-responsive element-binding protein 3-like protein 2 [K09048]
- CREB3L3 (129522278): cyclic AMP-responsive element-binding protein 3-like protein 3 [K09048]
- EP300 (129511409): histone acetyltransferase p300 isoform X1 [K04498; EC 2.3.1.48]
- CREBBP (129520280): CREB-binding protein isoform X1 [K04498; EC 2.3.1.48]
- MITF (129521570): microphthalmia-associated transcription factor isoform X1 [K09455]
- WNT1 (129517408): proto-oncogene Wnt-1 [K03209]
- WNT2B (129501220): protein Wnt-2b isoform X1 [K00182]
- WNT2 (129502893): protein Wnt-2 [K00182]
- WNT3 (129506798): LOW QUALITY PROTEIN: proto-oncogene Wnt-3 [K00312]
- WNT3A (129515047): protein Wnt-3a [K00312]
- WNT4 (129513678): protein Wnt-4 isoform X1 [K00408]
- WNT5B (129503341): protein Wnt-5b isoform X1 [K00444]
- WNT5A (129521805): protein Wnt-5a isoform X1 [K00444]
- WNT6 (129523023): protein Wnt-6 [K00445]
- WNT7B (129511925): protein Wnt-7b isoform X1 [K00572]
- WNT7A (129521980): protein Wnt-7a [K00572]
- WNT8A (129494611): protein Wnt-8a [K00714]
- WNT8B (129493561): protein Wnt-8b [K00714]
- WNT9B (129500703): protein Wnt-9b [K01064]
- WNT9A (129514999): protein Wnt-9a [K01064]
- WNT10A (129522994): protein Wnt-10a [K01357]
- WNT10B (129517200): protein Wnt-10b [K01357]
- WNT11 (129506696): protein Wnt-11 [K01384]
- WNT16 (129502963): protein Wnt-16 isoform X1 [K01558]
- FZD1 (129498263): frizzled-1 [K02432]
- FZD7 (129522877): frizzled-7 isoform X1 [K02432]
- FZD2 (129510346): frizzled-2 [K02235]
- FZD3 (129493707): frizzled-3 [K02329]
- FZD4 (129506743): frizzled-4 [K02354]
- FZD8 (129499073): frizzled-8 [K02375]
- FZD5 (129522741): LOW QUALITY PROTEIN: frizzled-5 [K02375]
- FZD6 (129495713): frizzled-6 isoform X1 [K02376]
- FZD10 (129508175): frizzled-10 [K02842]
- FZD9 (129519529): frizzled-9 [K02842]
- GNAO1 (129513852): guanine nucleotide-binding protein G(o) subunit alpha isoform X1 [K04534]
- GNAQ (129500644): guanine nucleotide-binding protein G(q) subunit alpha [K04634]
- DVL2 (129496981): segment polarity protein dishevelled homolog DVL-2 isoform X1 [K02353]
- DVL1 (129497764): segment polarity protein dishevelled homolog DVL-1 isoform X1 [K02353]
- DVL3 (129498669): segment polarity protein dishevelled homolog DVL-3 isoform X1 [K02353]
- GSK3B (129503652): glycogen synthase kinase-3 beta isoform X1 [K03083; EC 2.7.11.26]
- CTNNB1 (129506984): catenin beta-1 [K02105]
- TCF7 (129494859): transcription factor 7 isoform X1 [K02620]
- TCF7L1 (129510910): transcription factor 7-like 1 [K04490]
- TCF7L2 (129493862): transcription factor 7-like 2 isoform X1 [K04491]
- LEF1 (129521205): lymphoid enhancer-binding factor 1 isoform X1 [K04492]
- KITLG (129516966): kit ligand isoform X1 [K05461]
- 129505409: mast/stem cell growth factor receptor Kit-like isoform X1 [K05091; EC 2.7.10.1]
- 129517366: mast/stem cell growth factor receptor Kit-like [K05091; EC 2.7.10.1]
- KIT (129520654): mast/stem cell growth factor receptor Kit [K05091; EC 2.7.10.1]
- HRAS (129494224): GTPase HRas isoform X1 [K02833]
- KRAS (129505561): GTPase KRas isoform X1 [K07827]
- NRAS (129501466): GTPase NRas [K07828]
- RAF1 (129522592): RAF proto-oncogene serine/threonine-protein kinase isoform X1 [K04366; EC 2.7.11.1]
- MAP2K1 (129506345): dual specificity mitogen-activated protein kinase kinase 1 [K04368; EC 2.7.12.2]
- MAP2K2 (129522322): dual specificity mitogen-activated protein kinase kinase 2 [K04369; EC 2.7.12.2]
- 129502349: mitogen-activated protein kinase 1/3 [K04371; EC 2.7.11.24]
- MAPK1 (129507918): mitogen-activated protein kinase 1 [K04371; EC 2.7.11.24]
- MAPK3 (129519082): mitogen-activated protein kinase 3 [K04371; EC 2.7.11.24]
- TYR (129506715): tyrosinase [K00505; EC 1.14.18.1]
- TYRP1 (129495245): 5,6-dihydroxyindole-2-carboxylic acid oxidase [K00506; EC 1.14.18.-]
- DCT (129516505): L-dopachrome tautomerase isoform X1 [K01827; EC 5.3.3.12]
- EDN1 (129508391): endothelin-1 [K16366]
- EDNRB (129516513): endothelin receptor type B [K04198]
- GNAI1 (129494269): guanine nucleotide-binding protein G(i) subunit alpha-1 [K04630]
- GNAI3 (129519569): guanine nucleotide-binding protein G(i) subunit alpha-3 [K04630]
- GNAI2 (129522106): guanine nucleotide-binding protein G(i) subunit alpha-2 [K04630]
- PLCB1 (129496894): 1-phosphatidylinositol 4,5-bisphosphate phosphodiesterase beta-1 isoform X1 [K05858; EC 3.1.4.11]
- PLCB2 (129504276): 1-phosphatidylinositol 4,5-bisphosphate phosphodiesterase beta-2 isoform X1 [K05858; EC 3.1.4.11]
- PLCB4 (129497646): 1-phosphatidylinositol 4,5-bisphosphate phosphodiesterase beta-4 isoform X1 [K05858; EC 3.1.4.11]
- PLCB3 (129500550): 1-phosphatidylinositol 4,5-bisphosphate phosphodiesterase beta-3 [K05858; EC 3.1.4.11]
- CALM1 (129495972): calmodulin-1 [K02183]
- CALML6 (129497741): calmodulin-like protein 6 [K02183]
- CALML4 (129506414): calmodulin-like protein 4 isoform X1 [K02183]
- CALM3 (129500769): calmodulin-3 [K02183]
- CALM2 (129511712): calmodulin-2 isoform X1 [K02183]
- 129513685: calmodulin-like protein 3 [K02183]
- CALML5 (129513765): calmodulin-like protein 5 [K02183]
- CAMK2B (129515997): calcium/calmodulin-dependent protein kinase type II subunit beta isoform X1 [K04515; EC 2.7.11.17]
- CAMK2G (129509461): calcium/calmodulin-dependent protein kinase type II subunit gamma isoform X1 [K04515; EC 2.7.11.17]
- CAMK2A (129509507): calcium/calmodulin-dependent protein kinase type II subunit alpha isoform X1 [K04515; EC 2.7.11.17]
- CAMK2D (129521159): calcium/calmodulin-dependent protein kinase type II subunit delta isoform X1 [K04515; EC 2.7.11.17]
- PRKCA (129494612): protein kinase C alpha type [K02677; EC 2.7.11.13]
- PRKCB (129519978): protein kinase C beta type isoform X1 [K19662; EC 2.7.11.13]
- PRKCG (129500385): protein kinase C gamma type [K19663; EC 2.7.11.13]

Compounds on the reference map, across all species:
Calcium cation; L-Tyrosine; Diacylglycerol; 3',5'-Cyclic AMP; D-myo-Inositol 1,4,5-trisphosphate; Melanin

This pathway is Melanogenesis - Nyctereutes procyonoides (raccoon dog).
KEGG pathway npo04916
Class: Organismal Systems > Endocrine system

Cutaneous melanin pigment plays a critical role in camouflage, mimicry, social communication, and protection against harmful effects of solar radiation. Melanogenesis is under complex regulatory control by multiple agents. The most important positive regulator of melanogenesis is the MC1 receptor with its ligands melanocortic peptides. MC1R activates the cyclic AMP (cAMP) response-element binding protein (CREB). Increased expression of MITF and its activation by phosphorylation (P) stimulate the transcription of tyrosinase (TYR), tyrosinase-related protein 1 (TYRP1), and dopachrome tautomerase (DCT), which produce melanin. Melanin synthesis takes place within specialized intracellular organelles named melanosomes. Melanin-containing melanosomes then move from the perinuclear region to the dendrite tips and are transferred to keratinocytes by a still not well-characterized mechanism.

Related pathways:
- Tyrosine metabolism; MAPK signaling pathway; Wnt signaling pathway; Melanoma
